One subsystem of EMBL GEMs Paenibacillus antarcticus CECT 5836, a genome-scale metabolic model of Paenibacillus antarcticus CECT 5836: 25 reactions and 28 genes.
The model file names no subsystems; reactions are grouped by the subsystem or pathway that their identifiers have in BiGG, VMH, KEGG or MetaCyc, so a group may be only a fragment of its pathway.

- S-Adenosyl-L-methionine + H+ -> S-Adenosylmethioninamine + CO2 in the cytosol. Adenosylmethionine decarboxylase (EC 4.1.1.50), encoded by WP_068594264.1 or WP_068650127.1.
- S-Adenosylmethioninamine + Putrescine -> 5-Methylthioadenosine + H+ + Spermidine in the cytosol. Spermidine synthase (EC 2.5.1.16), encoded by WP_068647010.1 or WP_068653118.1.
- 5-Methylthioadenosine + H2O -> 5-Methylthio-D-ribose + Adenine in the cytosol. Methylthioadenosine nucleosidase (EC 3.2.2.9), encoded by WP_068649635.1.
- 5-Methylthio-D-ribose + ATP -> ADP + H+ + 5-Methylthio-5-deoxy-D-ribose 1-phosphate in the cytosol. 5-methylthioribose kinase (EC 2.7.1.100), encoded by WP_068651002.1.
- 5-Methylthio-5-deoxy-D-ribose 1-phosphate <-> 5-Methylthio-5-deoxy-D-ribulose 1-phosphate in the cytosol. 5-methylthioribose-1-phosphate isomerase (EC 5.3.1.23), encoded by WP_068651001.1.
- 5-Methylthio-5-deoxy-D-ribulose 1-phosphate -> H2O + 2,3-diketo-5-methylthio-1-phosphopentane in the cytosol. 5-Methylthio-5-deoxy-D-ribulose 1-phosphate dehydratase (EC 4.2.1.109), encoded by WP_068648784.1.
- 2 ATP + L-Glutamine + H2O + Bicarbonate -> 2 ADP + Carbamoyl phosphate + L-Glutamate + 2 H+ + Phosphate in the cytosol. Carbamoyl-phosphate synthase (glutamine-hydrolysing) (EC 6.3.5.5), encoded by WP_068649577.1 and WP_068649579.1.
- Carbamoyl phosphate + Ornithine <-> L-Citrulline + H+ + Phosphate in the cytosol. Ornithine carbamoyltransferase (EC 2.1.3.3), encoded by WP_068652563.1.
- L-Aspartate + ATP + L-Citrulline -> AMP + N(omega)-(L-Arginino)succinate + H+ + Diphosphate in the cytosol. Argininosuccinate synthase (EC 6.3.4.5), encoded by WP_068652561.1.
- N(omega)-(L-Arginino)succinate <-> L-Arginine + Fumarate in the cytosol. Argininosuccinate lyase (EC 4.3.2.1), encoded by WP_068652559.1.
- L-Arginine + H+ -> Agmatine + CO2 in the cytosol. Arginine decarboxylase (EC 4.1.1.19), encoded by WP_068649398.1.
- Agmatine + H2O -> Putrescine + Urea in the cytosol. Agmatinase (EC 3.5.3.11), encoded by WP_068647008.1.
- 2-Oxoglutarate + Putrescine -> 4-Aminobutanal + L-Glutamate in the cytosol. Putrescine Transaminase (EC 2.6.1.82), no gene assigned.
- 4-Aminobutanal + H2O + NAD+ -> 4-Aminobutanoate + 2 H+ + NADH in the cytosol. Aminobutyraldehyde dehydrogenase (EC 1.2.1.3), encoded by WP_068653192.1.
- Acetyl-CoA + L-Glutamate -> N-Acetyl-L-glutamate + CoA + H+ in the cytosol. N-acetylglutamate synthase (EC 2.3.1.1), encoded by WP_068651849.1 or WP_068652566.1.
- N-Acetyl-L-glutamate + ATP -> N-Acetyl-L-glutamyl 5-phosphate + ADP in the cytosol. Acetylglutamate kinase (EC 2.7.2.8), encoded by WP_068652592.1.
- N-Acetyl-L-glutamate 5-semialdehyde + NADP+ + Phosphate <-> N-Acetyl-L-glutamyl 5-phosphate + H+ + NADPH in the cytosol. N-acetyl-g-glutamyl-phosphate reductase (EC 1.2.1.38), encoded by WP_068651891.1 or WP_068652568.1.
- N2-Acetyl-L-ornithine + 2-Oxoglutarate <-> N-Acetyl-L-glutamate 5-semialdehyde + L-Glutamate in the cytosol. Acetylornithine transaminase (EC 2.6.1.11), encoded by WP_084403292.1.
- ATP + L-Glutamate -> ADP + L-Glutamate 5-phosphate in the cytosol. Glutamate 5-kinase (EC 2.7.2.11), encoded by WP_068649070.1.
- L-Glutamate 5-phosphate + H+ + NADPH -> L-Glutamate 5-semialdehyde + NADP+ + Phosphate in the cytosol. Glutamate-5-semialdehyde dehydrogenase (EC 1.2.1.41), encoded by WP_068648776.1.
- L-Glutamate 5-semialdehyde -> 1-Pyrroline-5-carboxylate + H+ + H2O in the cytosol. L-glutamate 5-semialdehyde dehydratase (spontaneous), spontaneous (no gene).
- 1-Pyrroline-5-carboxylate + 2 H+ + NADPH -> NADP+ + L-Proline in the cytosol. Pyrroline-5-carboxylate reductase (EC 1.5.1.2), encoded by WP_068648778.1 or WP_068651833.1.
- 1-Pyrroline-5-carboxylate + 2 H+ + NADH -> NAD+ + L-Proline in the cytosol. Pyrroline-5-carboxylate reductase(nadh) (EC 1.5.99.8), encoded by WP_068651833.1.
- L-Glutamate + 2-keto-4-methylthiobutyrate -> 2-Oxoglutarate + L-Methionine in the cytosol. 2-keto-4-methylthiobutyrate transamination (EC 2.6.1.5, 2.6.1.57), encoded by WP_068647104.1.
- H2O + NAD+ + Succinic semialdehyde -> 2 H+ + NADH + Succinate in the cytosol. Succinate-semialdehyde dehydrogenase (NAD) (EC 1.2.1.24), encoded by WP_068645991.1.

Genes: WP_068653192.1, WP_068652592.1, WP_068651849.1, WP_068652566.1, WP_084403292.1, WP_068594264.1, WP_068650127.1, WP_068647008.1, WP_068651891.1, WP_068652568.1, WP_068649398.1, WP_068652559.1, WP_068652561.1, WP_068649577.1, WP_068649579.1, WP_068648776.1, WP_068649070.1, WP_068648784.1, WP_068649635.1, WP_068651001.1, WP_068651002.1, WP_068652563.1, WP_068648778.1, WP_068651833.1, WP_068647010.1, WP_068653118.1, WP_068645991.1, WP_068647104.1

Subsystem: Arginine and proline metabolism